# Syk
Organism: Mus musculus (translated from human by orthology)
Evidence: text mining, prediction, high-throughput screens or automatic expansion of pathway diagrams; not curated as such by hand
Identifier: P48025
Protein name: Tyrosine-protein kinase SYK

Text-mined or predicted regulation:
Cd36 (Platelet glycoprotein 4) acts on Syk [REACH; PMID 23395392]
Clec6a (C-type lectin domain family 6 member A) acts on Syk [REACH; PMID 29386115]
Insr (Insulin receptor) acts on Syk [NetworKIN; PMID 17570479]
Tlr9 (Toll-like receptor 9) acts on Syk [REACH; PMID 27258042]
Ubash3b (Ubiquitin-associated and SH3 domain-containing protein B) acts on Syk [REACH; PMID 33201836]
Signalling regulators without a cited paper, each acts on Syk: Cd3d, Rhoh [Li2012]
Crem (cAMP-responsive element modulator) induces transcription of Syk [ExTRI; PMID 21953500]
Nr0b2 (Nuclear receptor subfamily 0 group B member 2) induces transcription of Syk [ExTRI; PMID 10458769]
Spi1 (Transcription factor PU.1) induces transcription of Syk [ARACNe-GTEx, ENCODE-proximal, ExTRI, PAZAR, ReMap, DoRothEA confidence B; PMID 22472882]
Transcription factors without a cited paper, each regulates transcription of Syk: Bcl6, Meis1, Pax5, Runx3, Spib, Stat5a [ReMap, DoRothEA confidence D]; Cebpa [ARACNe-GTEx, JASPAR, PAZAR, DoRothEA confidence B]; Ctcf, E2f1, E2f4, Egr1, Epas1, Esr1, Ets1, Fos, Foxa1, Gata2, Gata3, Hnf4a, Mitf, Sox2, Tal1, Tfap2c [PAZAR, DoRothEA confidence D]; Myc [RegNetwork, TRED, DoRothEA confidence D]; Stat1 [PAZAR, ReMap, DoRothEA confidence B]; Zeb1 [ENCODE-proximal]
Phosphorylation at Tyr290 by Src [Li2012]
Phosphorylation at Ser291 by Syk [REACH, Sparser; PMID 31881809, 33255747]; Gp1ba [REACH; PMID 33255747]
Phosphorylation at Tyr317 by Ptpn6 [NCI-PID; PMID 9058799]; Ubash3b [REACH; PMID 33201836]; Src [Li2012]
Phosphorylation at Tyr342 by Fyn [KEA; PMID 17570479]; Insr [KEA; PMID 17570479]
Phosphorylation at Tyr346 by Src [REACH; PMID 23100514]; Tlr9 [REACH; PMID 27258042]; Clec6a [REACH; PMID 29386115]; Fyn [KEA; PMID 17570479]
Phosphorylation at Tyr519 by Abl1 [REACH; PMID 23100514]; Src [REACH; PMID 23100514]; Ptpn6 [NCI-PID; PMID 9058799]; Cd36 [REACH; PMID 23395392]; Tlr9 [REACH; PMID 27258042]; Egfr [KEA; PMID 17570479]
Phosphorylation at Tyr520 by Abl1 [REACH; PMID 23100514]; Cd36 [REACH; PMID 23395392]; Tlr9 [REACH; PMID 27258042]; Insr [KEA; PMID 17570479]; Lck [KEA; PMID 17570479]